A KEGG organism pathway
Organism: Bos indicus (zebu cattle) (Eukaryotes > Animals > Mammals > Artiodactyla)
Projected from a reference pathway through KEGG orthologs, so not all of it need apply to this organism.

Reaction sequence 1:
(1) L-Glutamate => gamma-L-Glutamyl-L-cysteine. ATP + L-Glutamate + L-Cysteine <=> ADP + Orthophosphate + gamma-L-Glutamyl-L-cysteine (R00894, EC 6.3.2.2). Catalysed by glutamate---cysteine ligase catalytic subunit: GCLC (109577226); glutamate---cysteine ligase regulatory subunit: GCLM (109556808).
(2) gamma-L-Glutamyl-L-cysteine => Glutathione. ATP + gamma-L-Glutamyl-L-cysteine + Glycine <=> ADP + Orthophosphate + Glutathione (R00497, EC 6.3.2.3). Catalysed by glutathione synthase: GSS (109567393).

Further reactions:
- gamma-L-Glutamyl-L-cysteine => L-Cysteine + 5-Oxoproline. gamma-L-Glutamyl-L-cysteine <=> 5-Oxoproline + L-Cysteine (R02743, EC 4.3.2.9). Catalysed by gamma-glutamylcyclotransferase: GGCT (109557476).
- 5-Oxoproline => L-Glutamate. ATP + 5-Oxoproline + 2 H2O <=> ADP + Orthophosphate + L-Glutamate (R00251, EC 3.5.2.9). Catalysed by 5-oxoprolinase (ATP-hydrolysing): OPLAH (109568349).
- NADPH + Glutathione disulfide => NADP+ + Glutathione. 2 Glutathione + NADP+ <=> Glutathione disulfide + NADPH + H+ (R00115, EC 1.8.1.7). Catalysed by glutathione reductase (NADPH): GSR (109553532).
- Glutathione => Glutathione disulfide. Hydrogen peroxide + 2 Glutathione <=> Glutathione disulfide + 2 H2O (R00274, EC 1.11.1.9). Catalysed by glutathione peroxidase: GPX7 (109556290), GPX3 (109562217), GPX2 (109565253), GPX8 (109575006), GPX1 (109576172), GPX6 (109576649), GPX5 (109576718).
- Glutathione => Cys-Gly + L-Glutamate. Glutathione + H2O <=> Cys-Gly + L-Glutamate (R00494, EC 3.4.19.13). Catalysed by gamma-glutamyltranspeptidase / glutathione hydrolase: GGT7 (109567391), GGT6 (109573951); gamma-glutamyltranspeptidase / glutathione hydrolase / leukotriene-C4 hydrolase: GGT5 (109571421), GGT1 (109571454).
- Cys-Gly => Glycine + L-Cysteine. Cys-Gly + H2O <=> L-Cysteine + Glycine (R00899, EC 3.4.11.1, 3.4.11.2). Catalysed by aminopeptidase N: ANPEP (109575620); cytosol aminopeptidase: LAP3 (109560353).
- Glutathione + L-Amino acid => (5-L-Glutamyl)-L-amino acid + Cys-Gly. Glutathione + L-Amino acid <=> Cys-Gly + (5-L-Glutamyl)-L-amino acid (R01262, EC 2.3.2.2). Catalysed by gamma-glutamyltranspeptidase / glutathione hydrolase: GGT7, GGT6; gamma-glutamyltranspeptidase / glutathione hydrolase / leukotriene-C4 hydrolase: GGT5, GGT1.
- (5-L-Glutamyl)-L-amino acid <=> 5-Oxoproline + L-Amino acid (R03749, EC 4.3.2.9). Catalysed by gamma-glutamylcyclotransferase: GGCT.
- Glutathione => Glutathione disulfide. Insulin + 2 Glutathione <=> Reduced insulin + Glutathione disulfide (R02824, EC 1.8.4.2). Catalysed by protein-disulfide reductase (glutathione): TXNDC12 (109556305).
- Glutathione => Glutathione disulfide. Lipid hydroperoxide + 2 Glutathione <=> Lipid + Glutathione disulfide + 2 H2O (R03167, EC 1.11.1.12). Catalysed by phospholipid-hydroperoxide glutathione peroxidase: GPX4 (109561977).
- RX + Glutathione => R-S-Glutathione. RX + Glutathione <=> Halide + R-S-Glutathione (R03522, EC 2.5.1.18). Catalysed by glutathione S-transferase: GSTO1 (109553089), 109553169, GSTO2 (109553212), 109553219, 109555963, 109555964, 109555966, 109555967, 109555968, GSTM3 (109556786), MGST1 (109559614), 109570966, 109571321, 109571322, MGST2 (109571408), 109571547, 109577202, 109577203, 109577229, 109577230, 109577442, MGST3 (109577820); prostaglandin-H2 D-isomerase / glutathione transferase: HPGDS (109559997); glutathione S-transferase kappa 1: GSTK1 (109557745); glutathione S-transferase P: GSTP1 (109554614), 109554615; glutathione transferase: LANCL1 (109570378).
- R-S-Glutathione => R-S-Cysteinylglycine + L-Glutamate. R-S-Glutathione + H2O <=> R-S-Cysteinylglycine + L-Glutamate (R03916, EC 2.3.2.2). Catalysed by gamma-glutamyltranspeptidase / glutathione hydrolase: GGT7, GGT6; gamma-glutamyltranspeptidase / glutathione hydrolase / leukotriene-C4 hydrolase: GGT5, GGT1.
- R-S-Cysteinylglycine => S-Substituted L-cysteine + Glycine. R-S-Cysteinylglycine + H2O <=> S-Substituted L-cysteine + Glycine (R04951, EC 3.4.11.1, 3.4.11.2). Catalysed by aminopeptidase N: ANPEP; cytosol aminopeptidase: LAP3.
- S-Substituted L-cysteine + Acetyl-CoA => S-Substituted N-acetyl-L-cysteine. Acetyl-CoA + S-Substituted L-cysteine <=> CoA + S-Substituted N-acetyl-L-cysteine (R04950, EC 2.3.1.80). Catalysed by N-acetyltransferase 8: NAT8 (109565932).
- Glutathione => Glutathione disulfide. Protein dithiol + Glutathione disulfide <=> Protein disulfide + 2 Glutathione (R03915, EC 1.8.4.2). Catalysed by protein-disulfide reductase (glutathione): TXNDC12.
- Glutathione <=> Cys-Gly + 5-Oxoproline (R11861, EC 4.3.2.7). Catalysed by glutathione-specific gamma-glutamylcyclotransferase: CHAC1 (109564533), CHAC2 (109566072).
- Glutathione => Glutathione disulfide. 2 Glutathione + ROOH <=> Glutathione disulfide + H2O + ROH (R12578, EC 1.11.1.27). Catalysed by peroxiredoxin 6: PRDX6 (109570377).
- Spermidine => Spermine. S-Adenosylmethioninamine + Spermidine <=> 5'-Methylthioadenosine + Spermine (R02869, EC 2.5.1.22). Catalysed by spermine synthase: SMS (109554942), 109559006.
- Tryparedoxin => Tryparedoxin disulfide. 2'-Deoxyribonucleoside diphosphate + Tryparedoxin disulfide + H2O <=> Ribonucleoside diphosphate + Tryparedoxin (R08363, EC 1.17.4.1). Catalysed by ribonucleoside-diphosphate reductase subunit M1: RRM1 (109569745); ribonucleoside-diphosphate reductase subunit M2: RRM2 (109566395), RRM2B (109568552).
- Trypanothione => Trypanothione disulfide. 2'-Deoxyribonucleoside diphosphate + Trypanothione disulfide + H2O <=> Ribonucleoside diphosphate + Trypanothione (R08364, EC 1.17.4.1). Catalysed by ribonucleoside-diphosphate reductase subunit M1: RRM1; ribonucleoside-diphosphate reductase subunit M2: RRM2, RRM2B.
- NADP+ => NADPH. Isocitrate + NADP+ <=> 2-Oxoglutarate + CO2 + NADPH + H+ (R00267, EC 1.1.1.42). Catalysed by isocitrate dehydrogenase: IDH1 (109570259).
- NADP+ => NADPH. 6-Phospho-D-gluconate + NADP+ <=> D-Ribulose 5-phosphate + CO2 + NADPH + H+ (R01528, EC 1.1.1.44). Catalysed by 6-phosphogluconate dehydrogenase: PGD (109570632).
- NADP+ => NADPH. beta-D-Glucose 6-phosphate + NADP+ <=> D-Glucono-1,5-lactone 6-phosphate + NADPH + H+ (R02736, EC 1.1.1.363, 1.1.1.49). Catalysed by glucose-6-phosphate 1-dehydrogenase: G6PD (109555318).
- L-Ornithine => Putrescine. L-Ornithine <=> Putrescine + CO2 (R00670, EC 4.1.1.17). Catalysed by ornithine decarboxylase: 109565608, ODC1 (109566393), 109576038.
- Putrescine => Spermidine. S-Adenosylmethioninamine + Putrescine <=> 5'-Methylthioadenosine + Spermidine (R01920, EC 2.5.1.16). Catalysed by spermidine synthase: SRM (109570730).
- Cadaverine => Aminopropylcadaverine. S-Adenosylmethioninamine + Cadaverine <=> 5'-Methylthioadenosine + Aminopropylcadaverine (R08359, EC 2.5.1.16). Catalysed by spermidine synthase: SRM.

Name of this pathway: Glutathione metabolism - Bos indicus (zebu cattle)
KEGG pathway biu00480
Class: Metabolism > Metabolism of other amino acids

Modules complete in this genome:
- Glutathione biosynthesis, glutamate => glutathione (M00118)
